L-serine biosynthesis in Pseudomethylobacillus aquaticus

Class: Amino-acid biosynthesis. Proteins placed by automatic annotation (unreviewed entries).

Sub-pathway: L-serine from 3-phospho-D-glycerate
Step 2 of 3: phosphoserine transaminase (EC 2.6.1.52). Genes: serC (ED236_00810, A0A3N0V5M0)
  O-phospho-L-serine + 2-oxoglutarate = 3-phosphooxypyruvate + L-glutamate [RHEA:14329]
  4-(phosphooxy)-L-threonine + 2-oxoglutarate = (R)-3-hydroxy-2-oxo-4-phosphooxybutanoate + L-glutamate [RHEA:16573]
Step 3 of 3: phosphoserine phosphatase (EC 3.1.3.3). Genes: serB (ED236_03015, A0A3N0V6L3)
  O-phospho-D-serine + H2O = D-serine + phosphate [RHEA:24873]
  O-phospho-L-serine + H2O = L-serine + phosphate [RHEA:21208]
